Photosynthesis in Leptolyngbya boryana dg5
Subsystem of EMBL GEMs Leptolyngbya boryana dg5, a genome-scale metabolic model of Leptolyngbya boryana dg5. It holds 3 reactions and 4 genes.
The model file names no subsystems; reactions are grouped by the subsystem or pathway that their identifiers have in BiGG, VMH, KEGG or MetaCyc, so a group may be only a fragment of its pathway.

reaction | equation | compartment | EC | gene rule | PMID
FNOR: Ferredoxin---NADP+ reductase | H+ + NADP+ + 2 Reduced ferredoxin <-> NADPH + 2 Oxidized ferredoxin | cytosol | 1.18.1.2 | - | -
MEHLER: Mehler reaction | H+ + NADPH + 0.5 O2 -> H2O + NADP+ | cytosol | 1.6.3.2 | WP_017285965.1 or WP_017285966.1 | -
SUCDpp_syn: Succinate dehydrogenase (periplasm) | Succinate [cytosol] + Plastoquinone [periplasm] -> Fumarate [cytosol] + Plastoquinol [periplasm] | several | - | WP_017289471.1 and WP_017289878.1 | -

Genes: WP_017285965.1, WP_017285966.1, WP_017289471.1, WP_017289878.1